RNA processing > messenger ribonucleoparticle (mRNP) export > TREX-2 mRNP trafficking complex > component DSS1/Sem1
Schrenkiella parvula, MapMan bin assignment (PLAZA 5.0)

Identifier: 16.10.2.4
Parent bin: RNA processing > messenger ribonucleoparticle (mRNP) export > TREX-2 mRNP trafficking complex

Genes assigned to this bin (1):
- Sp5g19250
